Alpha-ribazole biosynthesis in Pseudonocardia bannensis

Class: Nucleoside biosynthesis. Proteins placed by automatic annotation (unreviewed entries).

Sub-pathway: alpha-ribazole from 5,6-dimethylbenzimidazole
Step 1 of 2: nicotinate-nucleotide--dimethylbenzimidazole phosphoribosyltransferase (EC 2.4.2.21). Genes: cobT (HF519_20460, A0A848DMZ4), cobT (HF519_22125, A0A848DP40)
  5,6-dimethylbenzimidazole + nicotinate beta-D-ribonucleotide = alpha-ribazole 5'-phosphate + nicotinate + H(+) [RHEA:11196]
